Organism: Pigmentiphaga aceris. Proteins placed by automatic annotation (unreviewed entries).

Sub-pathway: thiamine phosphate from 4-amino-2-methyl-5-diphosphomethylpyrimidine and 4-methyl-5-(2-phosphoethyl)-thiazole
Step 1 of 1: thiamine phosphate synthase (EC 2.5.1.3). Genes: thiE (FXN63_23285, A0A5C0B433)
  2-(2-carboxy-4-methylthiazol-5-yl)ethyl phosphate + 4-amino-2-methyl-5-(diphosphooxymethyl)pyrimidine + 2 H(+) = thiamine phosphate + CO2 + diphosphate [RHEA:47848]
  4-methyl-5-(2-phosphooxyethyl)-thiazole + 4-amino-2-methyl-5-(diphosphooxymethyl)pyrimidine + H(+) = thiamine phosphate + diphosphate [RHEA:22328]
  2-[(2R,5Z)-2-carboxy-4-methylthiazol-5(2H)-ylidene]ethyl phosphate + 4-amino-2-methyl-5-(diphosphooxymethyl)pyrimidine + 2 H(+) = thiamine phosphate + CO2 + diphosphate [RHEA:47844]

Sub-pathway: thiamine diphosphate from thiamine phosphate
Step 1 of 1: thiamine-phosphate kinase (EC 2.7.4.16). Genes: thiL (FXN63_04200, A0A5C0ASV9)
  thiamine phosphate + ATP = thiamine diphosphate + ADP [RHEA:15913]

Not placed at a step:
Member: phosphomethylpyrimidine synthase (EC 4.1.99.17). Genes: thiC (FXN63_22925, A0A5C0B6T5)
  5-amino-1-(5-phospho-beta-D-ribosyl)imidazole + S-adenosyl-L-methionine = 4-amino-2-methyl-5-(phosphooxymethyl)pyrimidine + CO + 5'-deoxyadenosine + formate + L-methionine + 3 H(+) [RHEA:24840]
Member: thiazole synthase (EC 2.8.1.10). Genes: thiG (FXN63_22930, A0A5C0B150)
  [ThiS sulfur-carrier protein]-C-terminal-Gly-aminoethanethioate + 2-iminoacetate + 1-deoxy-D-xylulose 5-phosphate = [ThiS sulfur-carrier protein]-C-terminal Gly-Gly + 2-[(2R,5Z)-2-carboxy-4-methylthiazol-5(2H)-ylidene]ethyl phosphate + 2 H2O + H(+) [RHEA:26297]
Other members. Genes: thiD (FXN63_22935, A0A5C0B0V7), FXN63_23280 (A0A5C0B8E8)

Pathway: thiamine diphosphate biosynthesis (cofactor biosynthesis) in Pigmentiphaga aceris.
